UDP-alpha-D-glucuronate biosynthesis in Sulfurimonas paralvinellae

Class: Nucleotide-sugar biosynthesis. Proteins placed by automatic annotation (unreviewed entries).

Sub-pathway: UDP-alpha-D-glucuronate from UDP-alpha-D-glucose
Step 1 of 1: UDP-glucose 6-dehydrogenase (EC 1.1.1.22). Genes: FM071_07420 (A0A7M1B8T5)
  UDP-alpha-D-glucose + 2 NAD(+) + H2O = UDP-alpha-D-glucuronate + 2 NADH + 3 H(+) [RHEA:23596]
